Lipids in Variovorax soli NBRC 106424
Subsystem of EMBL GEMs Variovorax soli NBRC 106424, a genome-scale metabolic model of Variovorax soli NBRC 106424. It holds 6 reactions and 4 genes.
The model file names no subsystems; reactions are grouped by the subsystem or pathway that their identifiers have in BiGG, VMH, KEGG or MetaCyc, so a group may be only a fragment of its pathway.

1. Acetyl CoA C acyltransferase  decanoyl CoA, EC 2.3.1.16
   Acetyl-CoA + Decanoyl CoA ⇌ 3-Oxododecanoyl-CoA + CoA  (cytosol)
   Genes: WP_068643640.1

2. Acetyl CoA C acyltransferase  dodecanoyl CoA
   Acetyl-CoA + Dodecanoyl CoA n C120CoA ⇌ 3-Oxotetradecanoyl-CoA + CoA  (cytosol)
   Genes: WP_068643640.1

3. Acyl CoA dehydrogenase  2 methylbutnoyl CoA, EC 1.3.99.2
   O2 + 2 2-Methylbutanoyl-CoA → 2 H2O + 2 Trans-2-Methylbut-2-enoyl-CoA  (cytosol)
   Genes: WP_068640041.1 or WP_068641262.1

4. Acyl CoA dehydrogenase  decanoyl CoA, EC 1.1.1, 1.3.99.3
   NAD+ + Decanoyl CoA ⇌ Trans-Dec-2-enoyl-CoA + H+ + NADH  (cytosol)
   Genes: WP_068641262.1

5. Acyl CoA dehydrogenase  dodecanoyl CoA
   NAD+ + Dodecanoyl CoA n C120CoA ⇌ H+ + NADH + Trans Dodec 2 enoyl CoA  (cytosol)
   Genes: WP_068641262.1

6. 3 hydroxyacyl CoA dehydrogenase
   NAD+ + 3-Hydroxy-2-methylpropanoate → H+ + NADH + S Methylmalonate semialdehyde  (cytosol)
   Genes: WP_068643638.1